CDP-diacylglycerol biosynthesis in Frankia casuarinae

Class: Phospholipid metabolism. Proteins placed by automatic annotation (unreviewed entries).

Sub-pathway: CDP-diacylglycerol from sn-glycerol 3-phosphate
Step 3 of 3: phosphatidate cytidylyltransferase (EC 2.7.7.41). Genes: Francci3_3578 (Q2J712)
  a 1,2-diacyl-sn-glycero-3-phosphate + CTP + H(+) = a CDP-1,2-diacyl-sn-glycerol + diphosphate [RHEA:16229]
